Dopamine Neurotransmitter Release Cycle

Organism: Canis familiaris
Source: Reactome R-CFA-212676; GO: neurotransmitter transport (GO:0006836)

Inferred computationally, by protein orthology, from the curated human pathway; names of forms and residue numbers follow that pathway's proteins.

Part of: Neurotransmitter release cycle

References, PMID: 16613554

Steps (the source gives no order):

1. LIN7, CASK and APBA1 bind
Inputs: APBA1 [cytosol] + LIN7A,B,C [plasma membrane] + CASK [cytosol]
Outputs: LIN7:CASK:APBA1 [plasma membrane]
Where:
  LIN7A,B,C = any of LIN7A, LIN7B, LIN7C
  LIN7:CASK:APBA1 = complex of APBA1, LIN7A,B,C, CASK
References, PMID: 9753324

2. Loading of dopamine into synaptic veiscles
Inputs: DA [cytosol]
Outputs: DA [clathrin-sculpted monoamine transport vesicle lumen]
Catalyst: SLC18A2 [clathrin-sculpted monoamine transport vesicle membrane], monoamine transmembrane transporter activity
Where:
  DA = dopaminium(1+)
References, PMID: 8095030, 17766642
Follows, from another pathway: Dopa is decarboxylated to dopamine (in Catecholamine biosynthesis)
Leads on, in another pathway, to: Dopamine is oxidised to noradrenaline (in Catecholamine biosynthesis)

Genes (6): APBA1, CASK, LIN7A, LIN7B, LIN7C, SLC18A2